L-isoleucine biosynthesis in Promethearchaeum syntrophicum

Class: Amino-acid biosynthesis. Proteins placed by automatic annotation (unreviewed entries).

Sub-pathway: L-isoleucine from 2-oxobutanoate
Step 3 of 4: dihydroxy-acid dehydratase (EC 4.2.1.9). Genes: ilvD (DSAG12_02019, A0A5B9DAC5)
  (2R)-2,3-dihydroxy-3-methylbutanoate = 3-methyl-2-oxobutanoate + H2O [RHEA:24809]
